Organism: Serratia marcescens subsp. marcescens Db11
Category: Metabolic
Propagated by homology from PW002064

Summary:
Most bacteria, including Escherichia coli, are composed of murein which protects and stabilizes the cell wall. Over half of the murein is broken down by Escherichia coli and recycled for the next generation. The main muropeptide is GlcNAc-anhydro-N-acetylmuramic acid (anhMurNAc)-l-Ala-γ-d-Glu-meso-Dap-d-Ala which enters the cytoplasm by AmpG protein. The peptide is then released from the muropeptide. 1,6-Anhydro-N-acetylmuramic acid (anhMurNAc) is recycled by its conversion to N-acetylglucosamine-phosphate (GlcNAc-P). The sugar is phosphorylated by anhydro-N-acetylmuramic acid kinase (AnmK) to produce MurNAc-P. Etherase cleaves MurNAc-P to produce N-acetyl-D-glucosamine 6-phosphate. The product can undergo further degradation or be recycled into peptidoglycan monomers. The pathway's final product is a peptidoglycan biosynthesis precursor, UDP-N-acetyl-α-D-muramate. The enzyme muropeptide ligase (mpl), attaches the recovered Ala-Glu-DAP tripeptide to the precursor UDP-N-acetyl-α-D-muramate to return to the peptide to the peptidoglycan biosynthetic pathway to synthesize the cell wall.

Reactions among these elements:
1. N-Acetylmuramate 6-phosphate + Water <=> N-Acetyl-D-Glucosamine 6-Phosphate + D-Lactic acid; enzyme: N-acetylmuramic acid 6-phosphate etherase

Proteins:
N-acetylmuramic acid 6-phosphate etherase; Phosphomannomutase

Genes in the diagram:
lpxD

Compounds and other labels in the diagram:
1,6-anhydro-N-acetyl-β-muramate; Acetic acid; Acetyl-CoA; Adenosine diphosphate; Adenosine triphosphate; Coenzyme A; D-glucosamine 6-phosphate; D-Lactic acid; diphosphate; GlcNAc-1,6-anhMurNAc-L-Ala-?-D-Glu-DAP-D-Ala; Glucosamine-1P; Hydrogen Ion; L-Ala-γ-D-Glu-DAP-D-Ala; Lipopolysaccharide; N-Acetyl-D-glucosamine; N-Acetyl-D-Glucosamine 6-Phosphate; N-Acetyl-glucosamine 1-phosphate; N-acetyl-β-D-glucosamine(anhydrous)-N-acetylmuramate; N-Acetylmuramate 6-phosphate; udp-3-o-(3-hydroxymyristoyl)glucosamine; Uridine diphosphate-N-acetylglucosamine; Uridine triphosphate; Water

Pathway: 1,6-Anhydro-N-acetylmuramic Acid Recycling (PW501463)